Protoporphyrin-IX biosynthesis in Malassezia globosa CBS 7966

Class: Porphyrin-containing compound metabolism. Proteins placed by automatic annotation (unreviewed entries).

Sub-pathway: 5-aminolevulinate from glycine
Step 1 of 1: 5-aminolevulinate synthase (EC 2.3.1.37). Genes: MGL_3066 (A8Q6W1)
  succinyl-CoA + glycine + H(+) = 5-aminolevulinate + CO2 + CoA [RHEA:12921]

Sub-pathway: coproporphyrinogen-III from 5-aminolevulinate
Step 1 of 4: porphobilinogen synthase (EC 4.2.1.24). Genes: MGL_1296 (A8PX20)
  2 5-aminolevulinate = porphobilinogen + 2 H2O + H(+) [RHEA:24064]
Step 4 of 4: uroporphyrinogen decarboxylase (EC 4.1.1.37). Genes: MGL_2316 (A8Q357)
  uroporphyrinogen III + 4 H(+) = coproporphyrinogen III + 4 CO2 [RHEA:19865]
  uroporphyrinogen I + 4 H(+) = coproporphyrinogen I + 4 CO2 [RHEA:31239]

Sub-pathway: protoporphyrin-IX from protoporphyrinogen-IX
Step 1 of 1: protoporphyrinogen oxidase (EC 1.3.3.4). Genes: MGL_0334 (A8PSX8)
  protoporphyrinogen IX + 3 O2 = protoporphyrin IX + 3 H2O2 [RHEA:25576]

Not placed at a step:
Other members. Genes: MGL_0319 (A8PSU7), MGL_1122 (A8PWJ5), MGL_1247 (A8PWX1)
